IMPACT
Organism: Homo sapiens
Evidence: text mining, prediction, high-throughput screens or automatic expansion of pathway diagrams; not curated as such by hand
Identifier: Q9P2X3
Protein name: Protein IMPACT

Text-mined or predicted regulation:
Transcription factors without a cited paper, each regulates transcription of IMPACT: CTCF, E2F4, FOXA1, PRDM14, TFAP2C [PAZAR, DoRothEA confidence D]; GABPA [ENCODE-proximal]; NR2C2 [HOCOMOCO, ReMap, DoRothEA confidence C]; STAT1 [ARACNe-GTEx, PAZAR, DoRothEA confidence D]